Pyridoxal 5'-phosphate biosynthesis in Candidatus Planktophila limnetica

Class: Cofactor biosynthesis. Proteins placed by automatic annotation (unreviewed entries).

Member: pyridoxal 5'-phosphate synthase (glutamine hydrolyzing) (EC 4.3.3.6). Genes: pdxS (PHILAsVB114_03155, A0A249LFD2)
  aldehydo-D-ribose 5-phosphate + D-glyceraldehyde 3-phosphate + L-glutamine = pyridoxal 5'-phosphate + L-glutamate + phosphate + 3 H2O + H(+) [RHEA:31507]
Member: pyridoxal 5'-phosphate synthase (glutamine hydrolyzing) (EC 4.3.3.6); glutaminase (EC 3.5.1.2). Genes: pdxT (PHILAsVB114_03160, A0A249LGU5)
  aldehydo-D-ribose 5-phosphate + D-glyceraldehyde 3-phosphate + L-glutamine = pyridoxal 5'-phosphate + L-glutamate + phosphate + 3 H2O + H(+) [RHEA:31507]
  L-glutamine + H2O = L-glutamate + NH4(+) [RHEA:15889]
